Organism: Lentzea jiangxiensis. Proteins placed by automatic annotation (unreviewed entries).

Member: aldose 1-epimerase (EC 5.1.3.3). Genes: SAMN05421507_102247 (A0A1H0IVI3)
  alpha-D-glucose = beta-D-glucose [RHEA:10264]

Pathway: hexose metabolism (carbohydrate metabolism) in Lentzea jiangxiensis.
